A KEGG organism pathway
Organism: Fervidibacter sacchari (Prokaryotes > Bacteria > Bacteria incertae sedis > Fervidibacter)
Projected from a reference pathway through KEGG orthologs, so not all of it need apply to this organism.

Reactions:
Taurine => 5-L-Glutamyl-taurine. (5-L-Glutamyl)-peptide + Taurine <=> Peptide + 5-L-Glutamyl-taurine (R01687, EC 2.3.2.2). Catalysed by gamma-glutamyltranspeptidase / glutathione hydrolase: Q2T83_05180, ggt (Q2T83_06430).
L-Alanine <=> Pyruvate. L-Alanine + NAD+ + H2O <=> Pyruvate + Ammonia + NADH + H+ (R00396, EC 1.4.1.1). Catalysed by alanine dehydrogenase: Q2T83_10700.

Name of this pathway: Taurine and hypotaurine metabolism - Fervidibacter sacchari
KEGG pathway fsh00430
Class: Metabolism > Metabolism of other amino acids
